Organism: Malassezia sympodialis ATCC 42132. Proteins placed by automatic annotation (unreviewed entries).

Sub-pathway: L-serine from 3-phospho-D-glycerate
Step 2 of 3: phosphoserine transaminase (EC 2.6.1.52). Genes: MSYG_3744 (M5E7E0)
  O-phospho-L-serine + 2-oxoglutarate = 3-phosphooxypyruvate + L-glutamate [RHEA:14329]

Pathway: L-serine biosynthesis (amino-acid biosynthesis) in Malassezia sympodialis ATCC 42132.
